EMBL GEMs Kineococcus radiotolerans SRS30216 ATCC BAA 149: Valine, leucine, and isoleucine metabolism
Organism: Kineococcus radiotolerans SRS30216 ATCC BAA 149
15 reactions and 13 genes.
The model file names no subsystems; reactions are grouped by the subsystem or pathway that their identifiers have in BiGG, VMH, KEGG or MetaCyc, so a group may be only a fragment of its pathway.

1. Acetolactate synthase, EC 2.2.1.6
   H+ + 2 Pyruvate -> (S)-2-Acetolactate + CO2  (cytosol)
   Genes: WP_012084316.1 and WP_012084318.1

2. Ketol-acid reductoisomerase (2,3-dihydroxy-3-methylbutanoate), EC 1.1.1.86
   (R)-2,3-Dihydroxy-3-methylbutanoate + NADP+ <-> (S)-2-Acetolactate + H+ + NADPH  (cytosol)
   Genes: WP_012084314.1

3. Dihydroxy-acid dehydratase (2,3-dihydroxy-3-methylbutanoate), EC 4.2.1.9
   (R)-2,3-Dihydroxy-3-methylbutanoate -> 3-Methyl-2-oxobutanoate + H2O  (cytosol)
   Genes: WP_011981466.1 or WP_012084319.1

4. 2-isopropylmalate synthase, EC 2.3.3.13
   3-Methyl-2-oxobutanoate + Acetyl-CoA + H2O -> 3-Carboxy-3-hydroxy-4-methylpentanoate + CoA + H+  (cytosol)
   Genes: WP_012086900.1

5. 2-isopropylmalate hydratase, EC 4.2.1.33
   2-Isopropylmaleate + H2O <-> 3-Carboxy-3-hydroxy-4-methylpentanoate  (cytosol)
   Genes: WP_012084290.1 and WP_012084291.1

6. Valine transaminase, EC 2.6.1.6
   2-Oxoglutarate + L-Valine <-> 3-Methyl-2-oxobutanoate + L-Glutamate  (cytosol)
   Genes: WP_012084296.1

7. Isoleucine transaminase, EC 2.6.1.42
   2-Oxoglutarate + L-Isoleucine <-> (S)-3-Methyl-2-oxopentanoate + L-Glutamate  (cytosol)
   Genes: WP_012084296.1

8. Leucine transaminase, EC 2.6.1.67
   2-Oxoglutarate + L-Leucine <-> 4-Methyl-2-oxopentanoate + L-Glutamate  (cytosol)
   Genes: WP_012084296.1

9. 3-isopropylmalate dehydrogenase, EC 1.1.1.85
   3-Carboxy-2-hydroxy-4-methylpentanoate + NAD+ -> 3-Carboxy-4-methyl-2-oxopentanoate + H+ + NADH  (cytosol)
   Genes: WP_012087821.1 or WP_041292644.1

10. 2-Oxo-4-methyl-3-carboxypentanoate decarboxylation, EC 1.1.1.85
   3-Carboxy-4-methyl-2-oxopentanoate + H+ -> 4-Methyl-2-oxopentanoate + CO2  (cytosol)
   Genes: WP_012087821.1 (can also be spontaneous)

11. 3-isopropylmalate dehydratase, EC 4.2.1.33
   3-Carboxy-2-hydroxy-4-methylpentanoate <-> 2-Isopropylmaleate + H2O  (cytosol)
   Genes: WP_012084290.1 and WP_012084291.1

12. L-threonine deaminase, EC 4.3.1.19
   L-Threonine -> 2-Oxobutanoate + Ammonium  (cytosol)
   Genes: WP_012085630.1 or WP_012086924.1

13. 2-aceto-2-hydroxybutanoate synthase, EC 2.2.1.6
   2-Oxobutanoate + H+ + Pyruvate -> (S)-2-Aceto-2-hydroxybutanoate + CO2  (cytosol)

14. Ketol-acid reductoisomerase (2-Acetolactate), EC 1.1.1.86
   (S)-2-Aceto-2-hydroxybutanoate + H+ + NADPH <-> (R)-2,3-Dihydroxy-3-methylpentanoate + NADP+  (cytosol)
   Genes: WP_012084314.1

15. Dihydroxy-acid dehydratase (2,3-dihydroxy-3-methylpentanoate), EC 4.2.1.9
   (R)-2,3-Dihydroxy-3-methylpentanoate -> (S)-3-Methyl-2-oxopentanoate + H2O  (cytosol)
   Genes: WP_011981466.1